Pathway: RNA degradation - Flammeovirga kamogawensis
KEGG pathway fka03018
Organism: Flammeovirga kamogawensis (Prokaryotes > Bacteria > Bacteroidota > Flammeovirga)
The steps and any description are KEGG's general ones. This genome's genes are matched to them by orthology.
Class: Genetic Information Processing > Folding, sorting and degradation

The correct processing, quality control and turnover of cellular RNA molecules are critical to many aspects in the expression of genetic information. In eukaryotes, two major pathways of mRNA decay exist and both pathways are initiated by poly(A) shortening of the mRNA. In the 5' to 3' pathway, this is followed by decapping which then permits the 5' to 3' exonucleolytic degradation of transcripts. In the 3' to 5' pathway, the exosome, a large multisubunit complex, plays a key role. The exosome exists in archaeal cells, too. In bacteria, endoribonuclease E, a key enzyme involved in RNA decay and processing, organizes a protein complex called degradosome. RNase E or R interacts with the phosphate-dependent exoribonuclease polynucleotide phosphorylase, DEAD-box helicases, and additional factors in the RNA-degrading complex.

Genes:
- KM029_08245: ATP-dependent 6-phosphofructokinase [K00850; EC 2.7.1.11]
- pfkA (KM029_12150): 6-phosphofructokinase [K00850; EC 2.7.1.11]
- ppk1 (KM029_06985): polyphosphate kinase 1 [K00937; EC 2.7.4.1]
- pnp (KM029_13225): polyribonucleotide nucleotidyltransferase [K00962; EC 2.7.7.8]
- KM029_02200: CCA tRNA nucleotidyltransferase [K00970; EC 2.7.7.19]
- eno (KM029_04125): phosphopyruvate hydratase [K01689; EC 4.2.1.11]
- rho (KM029_12730): transcription termination factor Rho [K03628]
- KM029_02605: RecQ family ATP-dependent DNA helicase [K03654; EC 5.6.2.4]
- recQ (KM029_12885): DNA helicase RecQ [K03654; EC 5.6.2.4]
- recQ (KM029_16145): DNA helicase RecQ [K03654; EC 5.6.2.4]
- dnaK (KM029_11035): molecular chaperone DnaK [K04043]
- groL (KM029_01115): chaperonin GroEL [K04077; EC 5.6.1.7]
- KM029_16040: DEAD/DEAH box helicase [K05592; EC 5.6.2.7]
- KM029_17470: DEAD/DEAH box helicase [K05592; EC 5.6.2.7]
- KM029_19040: DEAD/DEAH box helicase [K05592; EC 5.6.2.7]
- KM029_03455: DEAD/DEAH box helicase [K11927; EC 5.6.2.7]
- KM029_04215: DEAD/DEAH box helicase [K11927; EC 5.6.2.7]
- KM029_07360: DEAD/DEAH box helicase [K11927; EC 5.6.2.7]
- KM029_07410: DEAD/DEAH box helicase [K11927; EC 5.6.2.7]
- KM029_16770: DEAD/DEAH box helicase [K11927; EC 5.6.2.7]
- rnr (KM029_12095): ribonuclease R [K12573; EC 3.1.13.1]
- rny (KM029_07765): ribonucrease Y [K18682; EC 3.1.-.-]
- ppk2 (KM029_16215): polyphosphate kinase 2 [K22468; EC 2.7.4.34]
